# Cell cycle organisation > cytokinesis > endoplasmic reticulum (ER) reorganisation > ER tubulae formation factor (RHD3/RL)

Organism: Setaria italica
Source: MapMan bin assignment (PLAZA 5.0)

Genes assigned to this bin (4):
Seita.1G038200, Seita.1G164100, Seita.3G381700, Seita.8G163600

Identifier: 13.4.5.2
Parent bin: Cell cycle organisation > cytokinesis > endoplasmic reticulum (ER) reorganisation
